MapMan bin: Protein modification > phosphorylation > protein tyrosine phosphatase (PTP) superfamily > PTP phosphatase (LMW)
Species: Brassica oleracea
Database: MapMan bin assignment (PLAZA 5.0)
Identifier: 18.4.24.2
Parent bin: Protein modification > phosphorylation > protein tyrosine phosphatase (PTP) superfamily

Genes assigned to this bin (1):
- BolC3t19153H
